AMP biosynthesis via salvage pathway in Borrelia duttonii Ly

Class: Purine metabolism. Proteins placed by automatic annotation (unreviewed entries).

Sub-pathway: AMP from adenine
Step 1 of 1: adenine phosphoribosyltransferase (EC 2.4.2.7). Genes: apt (BDU_782, B5RMW9)
  AMP + diphosphate = 5-phospho-alpha-D-ribose 1-diphosphate + adenine [RHEA:16609]
